Organism: Homo sapiens

Predicted complexes listed under this subunit:
- ZNF22, PURA, ZNF808, [this subunit], CNPY2 [hu.MAP2]

Subunit: H1-10